LOC103835650 targets
Brassica rapa, PlantRegMap

Product: AP2-like ethylene-responsive transcription factor PLT1
Method: promoter motif matches that lie in conserved elements or pass the FunTFBS conservation filter

Targets with a functional binding site (FunTFBS) (35):
LOC103857237, LOC103869991, LOC103829990, LOC103862153, LOC103843262, LOC103841840, LOC103873937, LOC103865374, LOC103865757, LOC103828810, LOC103862256, LOC103856102, LOC103871665, LOC103865789, LOC103864667, LOC103873938, LOC103863209, LOC103871813, LOC103841842, LOC103847325, LOC103860713, LOC103865350, LOC103856964, LOC103867425, LOC103850115,
LOC103836001, LOC103871217, LOC103867629, LOC103852498, LOC103850413, LOC103843715, LOC103831911, LOC103831909, LOC103844938, LOC103866347

Targets with a motif in a conserved element (223):
LOC103840482, TRNAA-UGC, LOC103852053, LOC103863605, LOC103845058, LOC103866446, TRNAA-AGC, LOC103850528, LOC103864974, LOC103827753, LOC103865455, LOC103828513, LOC103866254, LOC103832431, LOC103842929, LOC103868074, LOC103861056, LOC103866480, LOC103857929, LOC103873936, LOC103869136, LOC103854812, LOC103843069, LOC103867863, LOC103839451,
LOC103830880, LOC103836316, LOC103854657, LOC103858848, LOC103840303, LOC103865001, LOC103842540, LOC103858682, LOC103836599, LOC103837435, LOC103859334, LOC103857517, LOC103833806, TRNAP-UGG, LOC103827760, LOC103855801, LOC103830721, LOC103857090, LOC103848562, LOC103830757, LOC103843109, LOC103864977, LOC103835531, LOC103831716, LOC103843120,
LOC103831667, LOC103847710, MIR5713, LOC103828102, LOC103867390, LOC103842395, LOC103834020, LOC103838477, LOC103871133, LOC103852973, LOC103249150, LOC103868027, LOC103834042, LOC103850517, TRNAV-UAC, LOC103842766, LOC103863243, LOC103836126, LOC103849627, LOC103840480, LOC103862716, LOC103846649, LOC103855994, LOC103831610, LOC103834061,
LOC103846472, LOC103868657, LOC103844070, LOC103850677, LOC103838676, LOC103843086, LOC103854677, LOC103831429, LOC103874731, LOC103833159, LOC103866353, TRNAE-UUC, LOC103860292, LOC103866873, TRNAD-GUC, TRNAI-AAU, LOC103856362, LOC103843087, LOC103858524, LOC103857528, LOC103841701, LOC103856361, LOC103834200, LOC103857927, LOC103843297,
LOC103841786, LOC103864390, LOC103872315, LOC103838566, LOC103841377, LOC103851115, LOC103868117, LOC103854764, LOC103857119, LOC103829187, LOC103846285, LOC103873027, LOC103868707, LOC103864030, LOC103831332, LOC103846163, LOC103850792, LOC103866345, LOC103844079, LOC103841961, LOC103844176, LOC103850069, LOC103843516, TRNAG-CCC, LOC103850733,
LOC103828929, LOC103856013, LOC103841743, LOC103873522, LOC103837563, LOC103847148, LOC103830511, LOC103851488, LOC103854011, LOC103846289, TRNAE-CUC, LOC103837564, LOC103845078, LOC103844424, LOC103857704, LOC103845304, LOC103842841, LOC103868835, LOC103845070, LOC103852400, TRNAK-UUU, LOC103846468, LOC103871368, TRNAW-CCA, LOC103835968,
LOC103827761, LOC103829966, LOC103867672, LOC103862881, LOC103837466, LOC103849347, LOC103862986, LOC103866855, LOC103853164, LOC103831327, LOC103839198, LOC103843096, LOC103845624, LOC103872269, LOC103855643, LOC103858997, LOC103852682, LOC103827649, LOC103853859, LOC103840101, LOC103868532, LOC103856918, LOC103841415, LOC103845484, LOC103861465,
LOC103867431, LOC103861055, LOC103847275, LOC103853806, LOC103843561, LOC103836892, LOC103857473, LOC103249159, LOC103866231, LOC103841554, LOC103837443, LOC103873430, LOC103866230, LOC103830879, LOC103867566, LOC103853587, LOC103866405, LOC103834677, LOC103867330, LOC103862789, LOC103874945, LOC103858787, LOC103852398, LOC103844288, LOC103868025,
LOC103856572, LOC103852695, LOC103839274, LOC103837442, LOC103860869, LOC103868729, LOC103842484, LOC103846783, LOC103837535, LOC103872870, LOC103862099, LOC103844469, LOC103865682, LOC103832614, LOC103866852, LOC103832651, LOC103850487, LOC103828982, LOC103850786, LOC103867284, LOC103867532, LOC103867899, LOC103871533
